5-phospho-alpha-D-ribose 1-diphosphate biosynthesis in Caldicellulosiruptor kronotskyensis 2002

Class: Metabolic intermediate biosynthesis. Proteins placed by automatic annotation (unreviewed entries).

Sub-pathway: 5-phospho-alpha-D-ribose 1-diphosphate from D-ribose 5-phosphate (route I)
Step 1 of 1: ribose-phosphate diphosphokinase (EC 2.7.6.1). Genes: prs (Calkro_1990, E4SGF9)
  D-ribose 5-phosphate + ATP = 5-phospho-alpha-D-ribose 1-diphosphate + AMP + H(+) [RHEA:15609]

Not placed at a step:
Member: phosphopentomutase (EC 5.4.2.7). Genes: deoB (Calkro_0940, E4SDR1)
  alpha-D-ribose 1-phosphate = D-ribose 5-phosphate [RHEA:18793]
  2-deoxy-alpha-D-ribose 1-phosphate = 2-deoxy-D-ribose 5-phosphate [RHEA:27658]
